One subsystem of EMBL GEMs Stappia stellulata DSM 5886, a genome-scale metabolic model of Stappia stellulata DSM 5886: 19 reactions and 24 genes.
The model file names no subsystems; reactions are grouped by the subsystem or pathway that their identifiers have in BiGG, VMH, KEGG or MetaCyc, so a group may be only a fragment of its pathway.

reaction | equation | compartment | EC | gene rule | PMID
3-deoxy-D-arabino-heptulosonate 7-phosphate synthetase | D-Erythrose 4-phosphate + H2O + Phosphoenolpyruvate => 2-Dehydro-3-deoxy-D-arabino-heptonate 7-phosphate + Phosphate | cytosol | 2.5.1.54 | WP_029057398.1 | -
3-dehydroquinate synthase | 2-Dehydro-3-deoxy-D-arabino-heptonate 7-phosphate => 3-Dehydroquinate + Phosphate | cytosol | 4.2.3.4 | WP_037546234.1 | -
3-dehydroquinate dehydratase, irreversible | 3-Dehydroquinate => 3-Dehydroshikimate + H2O | cytosol | 4.2.1.10 | WP_029057412.1 | -
Shikimate dehydrogenase | 3-Dehydroshikimate + H+ + Nicotinamide adenine dinucleotide phosphate - reduced <=> Nicotinamide adenine dinucleotide phosphate + Shikimate | cytosol | 1.1.1.282 | WP_029058132.1 | -
Shikimate kinase | ATP + Shikimate => ADP + H+ + Shikimate 5-phosphate | cytosol | 2.7.1.71 | WP_051242002.1 | -
3-phosphoshikimate 1-carboxyvinyltransferase | Phosphoenolpyruvate + Shikimate 5-phosphate <=> 5-O-(1-Carboxyvinyl)-3-phosphoshikimate + Phosphate | cytosol | 2.5.1.19 | WP_029057711.1 | -
Chorismate synthase | 5-O-(1-Carboxyvinyl)-3-phosphoshikimate => Chorismate + Phosphate | cytosol | 4.2.3.5 | WP_029060137.1 | -
Anthranilate synthase | Chorismate + L-Glutamine => Anthranilate + L-Glutamate + H+ + Pyruvate | cytosol | 4.1.3.27 | WP_037546949.1 | -
Anthranilate phosphoribosyltransferase | Anthranilate + 5-Phospho-alpha-D-ribose 1-diphosphate => Diphosphate + N-(5-Phospho-D-ribosyl)anthranilate | cytosol | 2.4.2.18 | WP_029057112.1 | -
Phosphoribosylanthranilate isomerase (irreversible) | N-(5-Phospho-D-ribosyl)anthranilate => 1-(2-Carboxyphenylamino)-1-deoxy-D-ribulose 5-phosphate | cytosol | 5.3.1.24 | WP_037546275.1 | -
Indole-3-glycerol-phosphate synthase | 1-(2-Carboxyphenylamino)-1-deoxy-D-ribulose 5-phosphate + H+ => C'-(3-Indolyl)-glycerol 3-phosphate + CO2 + H2O | cytosol | 4.1.1.48 | WP_029057113.1 | -
Tryptophan synthase (indoleglycerol phosphate) | C'-(3-Indolyl)-glycerol 3-phosphate + L-Serine => Glyceraldehyde 3-phosphate + H2O + L-Tryptophan | cytosol | 4.2.1.20 | WP_029058145.1 and WP_029058197.1 | -
Tryptophan synthase (indoleglycerol phosphate) | C'-(3-Indolyl)-glycerol 3-phosphate => Glyceraldehyde 3-phosphate + Indole | cytosol | 4.2.1.20 | WP_029058197.1 | -
Tryptophan synthase (indole) | Indole + L-Serine => H2O + L-Tryptophan | cytosol | 4.2.1.20 | WP_029058145.1 | -
Phenylalanine transaminase | 2-Oxoglutarate + L-Phenylalanine <=> L-Glutamate + Phenylpyruvate | cytosol | 2.6.1.9 | WP_029057953.1 or WP_029059046.1 or WP_029059079.1 or WP_029059496.1 or WP_029060047.1 or WP_037545913.1 or WP_037547690.1 or WP_051242956.1 | -
Tyrosine transaminase | 2-Oxoglutarate + L-Tyrosine <=> 3-(4-Hydroxyphenyl)pyruvate + L-Glutamate | cytosol | 2.6.1.1, 2.6.1.5, 2.6.1.57 | WP_029057953.1 or WP_029059046.1 or WP_029059496.1 or WP_029060047.1 or WP_037545913.1 or WP_037547690.1 | -
Chorismate mutase | Chorismate => Prephenate | cytosol | 5.4.99.5 | WP_037546352.1 | -
Prephenate dehydrogenase | Nicotinamide adenine dinucleotide + Prephenate => 3-(4-Hydroxyphenyl)pyruvate + CO2 + Nicotinamide adenine dinucleotide - reduced | cytosol | 1.3.1.12 | WP_029057711.1 or WP_029057954.1 or WP_037546352.1 | -
Prephenate dehydratase | H+ + Prephenate => CO2 + H2O + Phenylpyruvate | cytosol | 4.2.1.91 | WP_029057792.1 | -

Genes: WP_029057112.1, WP_037546949.1, WP_037546352.1, WP_029060137.1, WP_029057398.1, WP_037546234.1, WP_029057412.1, WP_029057113.1, WP_029057953.1, WP_029059046.1, WP_029059079.1, WP_029059496.1, WP_029060047.1, WP_037545913.1, WP_037547690.1, WP_051242956.1, WP_029057711.1, WP_029057954.1, WP_029057792.1, WP_037546275.1, WP_029058132.1, WP_051242002.1, WP_029058145.1, WP_029058197.1

Subsystem: Tyrosine, Tryptophan, and Phenylalanine Metabolism